Organism: Citrus clementina
Source: MapMan bin assignment (PLAZA 5.0)

Genes assigned to this bin (1):
- LOC18055726 (subtilisin-like protease SBT6.1)

MapMan bin: Multi-process regulation > UPR (Unfolded Protein Response) signalling > S1P/S2P-bZIP17/28 pathway > transcription factor protease (S1P)
Identifier: 27.11.2.1
Parent bin: Multi-process regulation > UPR (Unfolded Protein Response) signalling > S1P/S2P-bZIP17/28 pathway
